Purine salvage in Picosynechococcus sp. PCC 7002

Genome GCF_000019485.1 (Cyanobacteriota); 3 of 5 orthologous groups present.

- XapA, Purine nucleoside phosphorylase (COG0005; EC 2.4.2.1): SYNPCC7002_RS00540 (WP_012305747.1, 290 aa)
  (1) a purine D-ribonucleoside + phosphate = a purine nucleobase + alpha-D-ribose 1-phosphate. (2) a purine 2'-deoxy-D-ribonucleoside + phosphate = a purine nucleobase + 2-deoxy-alpha-D-ribose 1-phosphate
- Apt, Adenine/guanine phosphoribosyltransferases (COG0503; EC 2.4.2.7): SYNPCC7002_RS12640 (WP_012308144.1, 172 aa)
  AMP + diphosphate = 5-phospho-alpha-D-ribose 1-diphosphate + adenine
- Hpt1, Hypoxanthine phosphoribosyltransferase (COG2236; EC  2.4.2.8;EC 2.4.2.22): SYNPCC7002_RS01760 (WP_041443738.1, 157 aa)
  IMP + diphosphate = hypoxanthine + 5-phospho-alpha-D-ribose 1-diphosphate; XMP + diphosphate = xanthine + 5-phospho-alpha-D-ribose 1-diphosphate
Not found in this genome: DeoD (COG0813), HptA (COG0634)
